Pyruvate metabolism - Streptococcus pantholopis
KEGG pathway spat00620
Organism: Streptococcus pantholopis (Prokaryotes > Bacteria > Bacilli > Streptococcus)
Projected from a reference pathway through KEGG orthologs, so not all of it need apply to this organism.
Class: Metabolism > Carbohydrate metabolism

[Pyruvate oxidation, pyruvate => acetyl-CoA (module M00307, complete in this genome)]
1) Pyruvate + Thiamin diphosphate => 2-(alpha-Hydroxyethyl)thiamine diphosphate. Pyruvate + Thiamin diphosphate <=> 2-(alpha-Hydroxyethyl)thiamine diphosphate + CO2 (R00014, EC 1.2.4.1). Catalysed by pyruvate dehydrogenase E1 component subunit alpha: A0O21_05755; pyruvate dehydrogenase E1 component subunit beta: A0O21_05750.
2) 2-(alpha-Hydroxyethyl)thiamine diphosphate + Enzyme N6-(lipoyl)lysine <=> [Dihydrolipoyllysine-residue acetyltransferase] S-acetyldihydrolipoyllysine + Thiamin diphosphate (R03270, EC 1.2.4.1). Catalysed by pyruvate dehydrogenase E1 component subunit alpha: A0O21_05755; pyruvate dehydrogenase E1 component subunit beta: A0O21_05750.
3) [Dihydrolipoyllysine-residue acetyltransferase] S-acetyldihydrolipoyllysine <=> Acetyl-CoA + Enzyme N6-(dihydrolipoyl)lysine. Acetyl-CoA + Enzyme N6-(dihydrolipoyl)lysine <=> CoA + [Dihydrolipoyllysine-residue acetyltransferase] S-acetyldihydrolipoyllysine (R02569, EC 2.3.1.12). Catalysed by pyruvate dehydrogenase E2 component (dihydrolipoyllysine-residue acetyltransferase): A0O21_05745.
- Alternative to steps 1-3: Pyruvate => Acetyl-CoA. Pyruvate + CoA + NAD+ <=> Acetyl-CoA + CO2 + NADH + H+ (R00209, EC 1.2.1.104). Catalysed by pyruvate dehydrogenase E1 component subunit alpha: A0O21_05755; pyruvate dehydrogenase E1 component subunit beta: A0O21_05750; dihydrolipoyl dehydrogenase: A0O21_05740; pyruvate dehydrogenase E2 component (dihydrolipoyllysine-residue acetyltransferase): A0O21_05745.
4) Enzyme N6-(dihydrolipoyl)lysine <=> Enzyme N6-(lipoyl)lysine. Enzyme N6-(dihydrolipoyl)lysine + NAD+ <=> Enzyme N6-(lipoyl)lysine + NADH + H+ (R07618, EC 1.8.1.4). Catalysed by dihydrolipoyl dehydrogenase: A0O21_05740.

[Phosphate acetyltransferase-acetate kinase pathway, acetyl-CoA => acetate (module M00579, complete in this genome)]
1) Acetyl-CoA <=> Acetyl phosphate. Acetyl-CoA + Orthophosphate <=> CoA + Acetyl phosphate (R00230, EC 2.3.1.8). Catalysed by phosphate acetyltransferase: eutD (A0O21_04315), A0O21_06450.
2) Acetyl phosphate <=> Acetate. ATP + Acetate <=> ADP + Acetyl phosphate (R00315, EC 2.7.2.1). Catalysed by acetate kinase: A0O21_10385.

[Further reactions]
- Phosphoenolpyruvate => Oxaloacetate. Orthophosphate + Oxaloacetate <=> H2O + Phosphoenolpyruvate + CO2 (R00345, EC 4.1.1.31). Catalysed by phosphoenolpyruvate carboxylase: A0O21_02720.
- Phosphoenolpyruvate => Pyruvate. ATP + Pyruvate <=> ADP + Phosphoenolpyruvate (R00200, EC 2.7.1.40). Catalysed by pyruvate kinase: A0O21_04995.
- Acetyl phosphate => Acetate. Acetyl phosphate + H2O <=> Acetate + Orthophosphate (R00317, EC 3.6.1.7). Catalysed by acylphosphatase: A0O21_00230.
- Acetyl-CoA + Formate <=> Pyruvate. Acetyl-CoA + Formate <=> CoA + Pyruvate (R00212, EC 2.3.1.54). Catalysed by formate C-acetyltransferase: A0O21_00575.
- Acetyl-CoA => Acetoacetyl-CoA. 2 Acetyl-CoA <=> CoA + Acetoacetyl-CoA (R00238, EC 2.3.1.9). Catalysed by acetyl-CoA C-acetyltransferase: A0O21_06465.
- Acetyl-CoA => Malonyl-CoA. ATP + Acetyl-CoA + HCO3- <=> ADP + Orthophosphate + Malonyl-CoA (R00742, EC 6.4.1.2). Catalysed by acetyl-CoA carboxylase, biotin carboxylase subunit: A0O21_07455; acetyl-CoA carboxylase carboxyl transferase subunit alpha: A0O21_07445; acetyl-CoA carboxylase carboxyl transferase subunit beta: A0O21_07450; acetyl-CoA carboxylase biotin carboxyl carrier protein: A0O21_07465.
- Acetyl-CoA => alpha-Isopropylmalate. alpha-Isopropylmalate + CoA <=> Acetyl-CoA + 3-Methyl-2-oxobutanoic acid + H2O (R01213, EC 2.3.3.13). Catalysed by 2-isopropylmalate synthase: A0O21_06220.
- Oxaloacetate <=> Phosphoenolpyruvate. ATP + Oxaloacetate <=> ADP + Phosphoenolpyruvate + CO2 (R00341, EC 4.1.1.49). Catalysed by phosphoenolpyruvate carboxykinase (ATP): A0O21_06240.
- Phosphoenolpyruvate => Pyruvate. Nucleoside triphosphate + Pyruvate <=> NDP + Phosphoenolpyruvate (R02320, EC 2.7.1.40). Catalysed by pyruvate kinase: A0O21_04995.
- Oxaloacetate => Pyruvate. Oxaloacetate + 2 Sodium cation <=> Pyruvate + CO2 + 2 Sodium cation (R12212, EC 7.2.4.2). Catalysed by oxaloacetate decarboxylase (Na+ extruding) subunit alpha: A0O21_06315; carboxybiotin decarboxylase: A0O21_06300.
- (S)-Lactate <=> Pyruvate. (S)-Lactate + NAD+ <=> Pyruvate + NADH + H+ (R00703, EC 1.1.1.27). Catalysed by L-lactate dehydrogenase: A0O21_04690.
- Acetaldehyde <=> Acetyl-CoA. Acetaldehyde + CoA + NAD+ <=> Acetyl-CoA + NADH + H+ (R00228, EC 1.2.1.10). Catalysed by acetaldehyde dehydrogenase / alcohol dehydrogenase: A0O21_08025.
- Ethanol <=> Acetaldehyde. Ethanol + NAD+ <=> Acetaldehyde + NADH + H+ (R00754, EC 1.1.1.1). Catalysed by S-(hydroxymethyl)glutathione dehydrogenase / alcohol dehydrogenase: A0O21_10330; acetaldehyde dehydrogenase / alcohol dehydrogenase: A0O21_08025.
- (R)-S-Lactoylglutathione => (R)-Lactate. (R)-S-Lactoylglutathione + H2O <=> Glutathione + (R)-Lactate (R01736, EC 3.1.2.6). Catalysed by hydroxyacylglutathione hydrolase: A0O21_02865, A0O21_05330.
- (R)-S-Lactoylglutathione <=> Methylglyoxal. (R)-S-Lactoylglutathione <=> Glutathione + Methylglyoxal (R02530, EC 4.4.1.5). Catalysed by lactoylglutathione lyase: A0O21_02430.

[Modules complete in this genome]
- Phosphate acetyltransferase-acetate kinase pathway, acetyl-CoA => acetate (M00579)
- Pyruvate oxidation, pyruvate => acetyl-CoA (M00307)
